Organism: Rhodoluna lacicola MWH-Ta8, genome GCF_000699505.1 (Actinomycetota); 6 of 9 orthologous groups of one pathway present.

- SecE, Preprotein translocase subunit SecE (COG0690): RHOLA_RS01160 (WP_038501801.1, 89 aa)
- SecG, Protein translocase subunit SecG (COG1314): RHOLA_RS03875 (WP_038502476.1, 83 aa)
- SecY, Preprotein translocase subunit SecY (COG0201): RHOLA_RS06070 (WP_038503156.1, 437 aa)
- Srp, Signal recognition particle GTPase Srp/Ffh (COG0541): RHOLA_RS04495 (WP_038503992.1, 500 aa)
- FtsY, Signal recognition particle GTPase FtsY (COG0552): RHOLA_RS04500 (WP_084321407.1, 364 aa)
- YidC, Membrane protein insertase Oxa1/YidC/SpoIIIJ (COG0706): RHOLA_RS06975 (WP_038503463.1, 312 aa)
Not found in this genome: SecA (COG0653), SecB (COG1952), Oxa1 (COG1422)

Pathway or system: Sec pathway.
